EMBL GEMs Comamonas terrae NBRC 106524, a genome-scale metabolic model of Comamonas terrae NBRC 106524: subsystems with one or two reactions
The model file names no subsystems; reactions are grouped by the subsystem or pathway that their identifiers have in BiGG, VMH, KEGG or MetaCyc, so a group may be only a fragment of its pathway.

Benzoate degradation
1. 3-oxoadipyl-CoA thiolase, EC 2.3.1.174
   CoA + 3-Oxoadipyl-CoA -> Acetyl-CoA + Succinyl-CoA  (cytosol)
   Genes: pcaF or Cte04_RS17600

Urea cycle and metabolism of amino groups
1. 4-Aminobutyraldehyde:NAD+ oxidoreductase, EC 1.2.1.3
   4-Aminobutanal + H2O + NADP+ -> 4-Aminobutanoate + 2 H+ + NADPH  (cytosol)
   Genes: Cte04_RS06370

Aminosugars metabolism
1. Phosphoacetylglucosamine mutase, EC 5.4.2.3
   N-Acetyl-D-glucosamine 6-phosphate <-> N-Acetyl-D-glucosamine 1-phosphate  (cytosol)

Propanoate metabolism
1. Acetyl-CoA synthase (propionate), EC 6.2.1.17
   ATP + CoA + Propionate (n-C3:0) -> AMP + Propanoyl-CoA + Diphosphate  (cytosol)
   Genes: Cte04_RS07415
2. (S)-Methylmalonate semialdehyde:NAD+ oxidoreductase (CoA-propanoylating), EC 1.2.1.27
   CoA + NAD+ + (S)-Methylmalonate semialdehyde -> CO2 + NADH + Propanoyl-CoA  (cytosol)
   Genes: Cte04_RS00310 or Cte04_RS16885

Purine synthesis
1. Adenosine kinase
   Adenosine + GTP -> AMP + GDP + H+  (cytosol)
   Genes: Cte04_RS19060
2. Adenosine kinase
   Adenosine + DGTP -> AMP + DGDP + H+  (cytosol)
   Genes: Cte04_RS19060

Coenzymes and prosthetic groups
1. 4 amino 5 hydroxymethyl 2 methylpyrimidine synthetase
   5-amino-1-(5-phospho-D-ribosyl)imidazole + H2O -> 4-Amino-5-hydroxymethyl-2-methylpyrimidine + Glycolaldehyde + 0.5 O2 + Phosphate  (cytosol)
   Genes: thiC

Purine metabolism (De novo)
1. Phosphoribosylaminoimidazole carboxylase  ATP dependent
   5-amino-1-(5-phospho-D-ribosyl)imidazole + ATP + CO2 + H2O -> 5-amino-1-(5-phospho-D-ribosyl)imidazole-4-carboxylate + ADP + 2 H+ + Phosphate  (cytosol)
   Genes: purE and Cte04_RS16870

IMP Biosynthesis
1. Phosphoribosylaminoimidazole carboxylase, EC 4.1.1.21
   5-amino-1-(5-phospho-D-ribosyl)imidazole + CO2 <-> 5-amino-1-(5-phospho-D-ribosyl)imidazole-4-carboxylate + H+  (cytosol)
   Genes: purE and Cte04_RS16870

Glycerolipid metabolism
1. Alcohol dehydrogenase  glycerol  NADP, EC 1.1.1.72
   D-Glyceraldehyde + H+ + NADPH -> Glycerol + NADP+  (cytosol)
   Genes: Cte04_RS20225
2. D-Glyceraldehyde dehydrogenase, EC 1.2.1.3
   D-Glyceraldehyde + H2O + NAD+ -> (R)-Glycerate + 2 H+ + NADH  (cytosol)
   Genes: Cte04_RS06370 or Cte04_RS16965

Redox Metabolism
1. Peroxidase (multiple substrates), EC 1.11.1.7
   Hydrogen peroxide + Methanol -> Formaldehyde + 2 H2O  (cytosol)
   Genes: katG
2. Aldehyde dehydrogenase  formaldehyde  NAD, EC 1.2.1.46
   Formaldehyde + H2O + NAD+ -> Formate + 2 H+ + NADH  (cytosol)
   Genes: Cte04_RS16965

ATP-driven transport
1. L-arginine transport via ABC system, EC 3.6.3.21
   ATP [cytosol] + H2O [cytosol] + L-Arginine [extracellular space] -> ADP [cytosol] + L-Arginine [cytosol] + H+ [cytosol] + Phosphate [cytosol]
   Genes: Cte04_RS05880 and Cte04_RS05885 and Cte04_RS05875
2. L-threonine transport via ABC system
   ATP [cytosol] + H2O [cytosol] + L-Threonine [extracellular space] -> ADP [cytosol] + H+ [cytosol] + Phosphate [cytosol] + L-Threonine [cytosol]
   Genes: (Cte04_RS03640 and Cte04_RS04890 and Cte04_RS04905 and Cte04_RS07760 and Cte04_RS07770) or (Cte04_RS07795 and Cte04_RS13860 and livH and livG and Cte04_RS13880)

Glycine, serine and threonine metabolism
1. Betaine-aldehyde dehydrogenase, EC 1.2.1.8
   Betaine aldehyde + H2O + NAD+ -> Glycine betaine + 2 H+ + NADH  (cytosol)
   Genes: Cte04_RS16965
2. SER AL, EC 4.3.1.19
   L-Serine -> H+ + Pyruvate + Ammonia  (cytosol)
   Genes: ilvA

Alternate Carbon and Nitrogen source, Amines and Polyamines Metabolism
1. Betaine-aldehyde dehydrogenase, EC 1.2.1.8
   Betaine aldehyde + H2O + NADP+ -> Glycine betaine + 2 H+ + NADPH  (cytosol)
   Genes: Cte04_RS16965
2. CHOLINE-SULFATASE-RXN, EC 3.1.6.6
   H2O + Choline sulfate -> Choline + H+ + Sulfate  (cytosol)
   Genes: Cte04_RS02150

Other Amino Acid Metabolism
1. Choline dehydrogenase, EC 1.1.1.1
   Choline + NAD+ -> Betaine aldehyde + H+ + NADH  (cytosol)
   Genes: gbd or Cte04_RS08325
2. G glutamyltransferase, EC 2.3.2.2
   L-Alanine + Reduced glutathione -> Cys-Gly + 5 L Glutamyl L alanine  (cytosol)
   Genes: Cte04_RS02840 and Cte04_RS06835

Transport, ABC system
1. Choline sulfate ABC transporter
   ATP [cytosol] + H2O [cytosol] + Choline sulfate [periplasm] -> ADP [cytosol] + H+ [cytosol] + Phosphate [cytosol] + Choline sulfate [cytosol]
2. Urea transport via ABC system (periplasm)
   ATP [cytosol] + H2O [cytosol] + Urea [periplasm] -> ADP [cytosol] + H+ [cytosol] + Phosphate [cytosol] + Urea [cytosol]
   Genes: Cte04_RS07750 and urtE and urtD and urtA and urtC

cyanophycin metabolism
1. Cyanophycinase
   2 H2O + Cyanophycin (multi-Larginyl-poli [L--aspartic acid]) polimer (n+2) -> L-Arginine + L-Aspartate + Cyanophycin (multi-Larginyl-poli [L--aspartic acid]) polimer (n)  (cytosol)
2. Cyanophycin sinthetase
   L-Arginine + L-Aspartate + 2 ATP + Cyanophycin (multi-Larginyl-poli [L--aspartic acid]) polimer (n) -> 2 ADP + 2 H+ + 2 Phosphate + Cyanophycin (multi-Larginyl-poli [L--aspartic acid]) polimer (n+2)  (cytosol)
   Genes: cphA

Folate biosynthesis
1. Dihydroneopterin aldolase
   Dihydroneopterin -> Glycolaldehyde + 2 Amino 4 hydroxy 6 hydroxymethyl 7 8 dihydropteridine  (cytosol)
2. Dihydropteroate synthase
   4-Aminobenzoate + 2 Amino 4 hydroxy 6 hydroxymethyl 7 8 dihydropteridine -> Dihydropteroate + H2O  (cytosol)
   Genes: folP

Riboflavin metabolism
1. GTP cyclohydrolase II
   GTP + 3 H2O -> Formate + 2 H+ + Diphosphate + 2 5 Diamino 6 hydroxy 4 5 phosphoribosylamino pyrimidine  (cytosol)
   Genes: ribBA
2. Diaminohydroxyphosphoribosylaminopyrimidine deaminase
   H+ + H2O + 2 5 Diamino 6 hydroxy 4 5 phosphoribosylamino pyrimidine -> 5-Amino-6-(5'-phosphoribosylamino)uracil + Ammonium  (cytosol)
   Genes: ribD

Fructose and mannose metabolism
1. D Fructose 1 phosphate D glyceraldehyde 3 phosphate lyase, EC 4.1.2.13
   D-Fructose 1-phosphate <-> Dihydroxyacetone phosphate + D-Glyceraldehyde  (cytosol)
   Genes: fba

Methane metabolism
1. Formate dehydrogenase, EC 1.2.1.2
   Formate + NAD+ -> CO2 + NADH  (cytosol)
   Genes: (Cte04_RS03530 and fdhD) or (fdxH and Cte04_RS16635 and fdhE)

Energy Metabolism
1. Quinon:iron(III) oxidoreductase
   2 Fe3+ [extracellular space] + Ubiquinol [cytosol] -> 2 Fe2+ [extracellular space] + 2 H+ [extracellular space] + Ubiquinone [cytosol]
2. NADH dehydrogenase
   3 H+ [cytosol] + NADH [cytosol] + Ubiquinone [cytosol] -> NAD+ [cytosol] + 2 H+ [extracellular space] + Ubiquinol [cytosol]
   Genes: Cte04_RS08400

Membrane bioenergetics
1. FMN reductase  NADPH dependent
   FMN + H+ + NADPH -> NADP+ + Flavin mononucleotide reduced  (cytosol)

Central Metabolism
1. Glycerol-3-phosphate dehydrogenase (FAD), EC 1.1.99.5
   FAD + Glycerol 3-phosphate -> Dihydroxyacetone phosphate + FADH2  (cytosol)
   Genes: Cte04_RS08980
2. 3-oxoacid CoA-transferase (Succinyl-CoA: acetoacetate), EC 2.8.3.5
   Acetoacetate + Succinyl-CoA -> Acetoacetyl-CoA + Succinate  (cytosol)
   Genes: Cte04_RS13600 or Cte04_RS13605 or (Cte04_RS13600 and Cte04_RS13605)

Glycolysis
1. GADktpp, EC 1.1.99.3
   FAD [cytosol] + D-Gluconate [periplasm] <-> FADH2 [cytosol] + 2-Dehydro-D-gluconate [periplasm]
   Genes: Cte04_RS14160 and WP_066479362.1

Putative Transporters
1. D-galactarte transport via proton symport, reversible
   D-Galactarate [extracellular space] + H+ [extracellular space] <-> D-Galactarate [cytosol] + H+ [cytosol]
2. D-glucarate transport via proton symport, reversible
   D-Glucarate [extracellular space] + H+ [extracellular space] <-> D-Glucarate [cytosol] + H+ [cytosol]

Membrane Metabolism
1. GGLUCT2
   5 L Glutamyl L alanine -> L-Alanine + 5-Oxoproline  (cytosol)

Galactose metabolism
1. Beta-glucuronidase (tryptophanyl)
   H2O + Tryptophanyl-beta-D-glucuronide -> D-Glucuronate + H+ + L-Tryptophan  (cytosol)
2. Glucuronosyltransferase (tryptophanyl)
   L-Tryptophan + UDP-D-glucuronate <-> UDP + Tryptophanyl-beta-D-glucuronide  (cytosol)

Glyoxylate and dicarboxylate metabolism
1. Glycolate oxidase, EC 1.1.3.15
   Glycolate + O2 -> Glyoxylate + Hydrogen peroxide  (cytosol)
   Genes: glcE and glcF and Cte04_RS09265
2. Glyoxylate oxidase
   Glyoxylate + H2O + NAD+ -> 2 H+ + NADH + Oxalate  (cytosol)
   Genes: Cte04_RS06370 or Cte04_RS16965

Calvin cycle/Pentose phosphate pathway
1. Glyoxalase I; Ni-dependent, EC 4.4.1.5
   (R)-S-Lactoylglutathione <-> Reduced glutathione + Methylglyoxal  (cytosol)
   Genes: gloA

Glutathione metabolism
1. Glutathione peridoxase, EC 1.11.1.9
   2 Reduced glutathione + Hydrogen peroxide -> Oxidized glutathione + 2 H2O  (cytosol)
   Genes: Cte04_RS06435
2. 5-Oxoproline amidohydrolase (ATP-hydrolysing) (ir), EC 3.5.2.9
   ATP + 2 H2O + 5-Oxoproline -> ADP + L-Glutamate + H+ + Phosphate  (cytosol)

Butanoate metabolism
1. HCO3 equilibration reaction, EC 4.2.1.1
   CO2 + H2O <-> H+ + Bicarbonate  (cytosol)
   Genes: can (can also be spontaneous)

Terpenoid backbone biosynthesis
1. Hydroxymethylglutaryl-CoA lyase, EC 4.1.3.4
   Hydroxymethylglutaryl CoA -> Acetoacetate + Acetyl-CoA  (cytosol)
   Genes: Cte04_RS02775 or Cte04_RS15085
2. 2C-methyl-D-erythritol 2,4 cyclodiphosphate dehydratase
   2-C-methyl-D-erythritol 2,4-cyclodiphosphate + NADPH -> 1-hydroxy-2-methyl-2-(E)-butenyl 4-diphosphate + H2O + NADP+  (cytosol)
   Genes: ispG

Channel-type facilitator
1. Potassium transport out via proton antiport
   Potassium [cytosol] + H+ [extracellular space] -> H+ [cytosol] + Potassium [extracellular space]
   Genes: Cte04_RS18750 or Cte04_RS18760 or Cte04_RS18770
2. Nitrite transport, extracellular
   Nitrite [cytosol] -> Nitrite [extracellular space]
   Genes: WP_066475000.1

Starch and sucrose metabolism
1. Alpha glucosidase, EC 3.2.1.20
   H2O + Maltose -> 2 D-Glucose  (cytosol)

Polyprenyl Metabolism
1. 2C-methyl-D-erythritol 2,4 cyclodiphosphate dehydratase
   2-C-methyl-D-erythritol 2,4-cyclodiphosphate + H+ -> 1-hydroxy-2-methyl-2-(E)-butenyl 4-diphosphate + H2O  (cytosol)
   Genes: ispG

1 2 Propanediol Catabolism
1. Methylmalonate-semialdehyde dehydrogenase (propanol), EC 1.2.1.87
   CoA + NAD+ + Propanal <-> H+ + NADH + Propanoyl-CoA  (cytosol)
   Genes: Cte04_RS16885

Inositol Metabolism
1. Methylmalonate-semialdehyde dehydrogenase (malonic semialdehyde), EC 1.2.1.27
   CoA + Malonate semialdehyde + NAD+ -> Acetyl-CoA + CO2 + NADH  (cytosol)
   Genes: Cte04_RS16885

Other
1. Ammomnium proton dissociation
   H+ + Ammonia <-> Ammonium  (cytosol)
   Genes: none (spontaneous)

Biomass and maintenance functions
1. Nucleoside-triphosphatase (ATP), EC 3.6.4.9
   ATP + H2O -> ADP + H+ + Phosphate  (cytosol)
   Genes: dnaK or rsgA or ftsH
2. ATP maintenance requirement, EC 3.6.1.15, 3.6.1.3, 3.6.1.5
   ATP + H2O -> ADP + H+ + Phosphate  (cytosol)
   Genes: none (spontaneous)

Nitrite metabolism
1. NTRARz
   Nitrate + Reduced thioredoxin -> H2O + Nitrite + Oxidized thioredoxin  (cytosol)
   Genes: ahpC

Amino Acid Metabolism
1. Ornithine transacetylase, EC 2.3.1.35
   N2-Acetyl-L-ornithine + L-Glutamate <-> N-Acetyl-L-glutamate + Ornithine  (cytosol)
   Genes: argJ or Cte04_RS09340

Aromatic Acid Breakdown
1. Phenylacetic acid transport via outer membrane porin
   Phenylacetic acid [extracellular space] <-> Phenylacetic acid [periplasm]

Gluconeogenesis
1. Pyruvate dehydrogenase (lipoamide), EC 1.2.4.1
   H+ + Pyruvate + Lipoamide -> CO2 + S-Acetyldihydrolipoamide  (cytosol)
   Genes: aceE
2. Pyruvate dehydrogenase (dihydrolipoamide) reversible, EC 2.3.1.12
   CoA + S-Acetyldihydrolipoamide <-> Acetyl-CoA + Dihydrolipoamide  (cytosol)
   Genes: aceF

Fatty Acid Metabolism
1. PLCD
   H2O + Phosphatidyl 1D myo inositol -> 1,2-Diacyl-sn-glycerol (dihexadecanoyl, n-C16:0) + H+ + 1D-myo-Inositol 1-phosphate  (cytosol)

Respiration
1. Polyphosphate kinase
   ATP + Diphosphate -> ADP + Inorganic triphosphate  (cytosol)
   Genes: WP_083526553.1 or ppk1
2. Polyphosphate kinase
   ATP + Phosphate -> ADP + Diphosphate  (cytosol)
   Genes: WP_083526553.1

Vitamin B6 metabolism
1. Pyridoxine oxidase, EC 1.4.3.5
   O2 + Pyridoxine -> Hydrogen peroxide + Pyridoxal  (cytosol)
   Genes: pdxH or Cte04_RS15735

Glycogen and sucrose metabolism
1. Sucrose phosphate synthase, EC 2.4.1.14
   D-Fructose 6-phosphate + UDPglucose -> H+ + Sucrose 6-phosphate + UDP  (cytosol)
   Genes: pelF

Alanine, aspartate and glutamate metabolism
1. Serine-pyruvate aminotransferase, EC 2.6.1.51
   Pyruvate + L-Serine <-> L-Alanine + Hydroxypyruvate  (cytosol)
   Genes: Cte04_RS09160

Oxidoreduction of electron transfer metabolites
1. Succinyl-coA reductase (NADPH), EC 1.2.1.76
   H+ + NADPH + Succinyl-CoA <-> CoA + NADP+ + Succinic semialdehyde  (cytosol)
   Genes: Cte04_RS07470

SUCC transport
1. Succinate transport via ABC system
   ATP [cytosol] + H2O [cytosol] + Succinate [extracellular space] -> ADP [cytosol] + H+ [cytosol] + Phosphate [cytosol] + Succinate [cytosol]
   Genes: Cte04_RS02190

Cofactor and Prosthetic Group Metabolism
1. Hydrogen peroxide reductase (thioredoxin), EC 1.11.1.16
   Hydrogen peroxide + Reduced thioredoxin -> 2 H2O + Oxidized thioredoxin  (cytosol)
   Genes: (ahpC and WP_083526472.1) or (Cte04_RS04190 and trxA) or (Cte04_RS04190 and trxA)

Tryptophan metabolism
1. Tryptophan transaminase, EC 2.6.1.27
   2-Oxoglutarate + L-Tryptophan <-> L-Glutamate + Indolepyruvate  (cytosol)
   Genes: Cte04_RS00405 or Cte04_RS05365 or Cte04_RS11335 or Cte04_RS13670 or Cte04_RS14715

UREA CYCLE
1. Urease, EC 3.5.1.5
   2 H+ + H2O + Urea -> CO2 + 2 Ammonium  (cytosol)
   Genes: (Cte04_RS11045 and Cte04_RS11055 and ureC) or (Cte04_RS11005 and Cte04_RS11045 and Cte04_RS11055 and ureC and ureE and Cte04_RS11075 and ureG)